Organism: Chenopodium quinoa
Source: MapMan bin assignment (PLAZA 5.0)

Genes assigned to this bin (3):
- AUR62031061
- LOC110700475 (uncharacterized LOC110700475)
- LOC110724883 (uncharacterized LOC110724883)

MapMan bin: Protein homeostasis > ubiquitin-proteasome system > ubiquitin-fold protein conjugation > ubiquitin conjugation (ubiquitylation) > ubiquitin-ligase E3 activities > RING-domain E3 ligase activities > RING-C2-class E3 ligase
Identifier: 19.2.2.1.4.3.1
Parent bin: Protein homeostasis > ubiquitin-proteasome system > ubiquitin-fold protein conjugation > ubiquitin conjugation (ubiquitylation) > ubiquitin-ligase E3 activities > RING-domain E3 ligase activities
